Organism: Hydrogenophaga intermedia. Proteins placed by automatic annotation (unreviewed entries).

Member: D-alanine--D-alanine ligase (EC 6.3.2.4). Genes: ddl (BN948_03717, A0A1L1PIP7)
  2 D-alanine + ATP = D-alanyl-D-alanine + ADP + phosphate + H(+) [RHEA:11224]
Member: UDP-N-acetylmuramate dehydrogenase (EC 1.3.1.98). Genes: murB (BN948_02520, A0A1L1PDJ4)
  UDP-N-acetyl-alpha-D-muramate + NADP(+) = UDP-N-acetyl-3-O-(1-carboxyvinyl)-alpha-D-glucosamine + NADPH + H(+) [RHEA:12248]
Member: glutamate racemase (EC 5.1.1.3). Genes: murI (BN948_01818, A0A1L1PMX9)
  L-glutamate = D-glutamate [RHEA:12813]
Member: UDP-N-acetylmuramoyl-L-alanine--D-glutamate ligase (EC 6.3.2.9). Genes: murD (BN948_03721, A0A1L1PKK9)
  UDP-N-acetyl-alpha-D-muramoyl-L-alanine + D-glutamate + ATP = UDP-N-acetyl-alpha-D-muramoyl-L-alanyl-D-glutamate + ADP + phosphate + H(+) [RHEA:16429]
Member: UDP-N-acetylglucosamine 1-carboxyvinyltransferase (EC 2.5.1.7). Genes: murA (BN948_00399, A0A1L1PN58)
  phosphoenolpyruvate + UDP-N-acetyl-alpha-D-glucosamine = UDP-N-acetyl-3-O-(1-carboxyvinyl)-alpha-D-glucosamine + phosphate [RHEA:18681]
Member: UDP-N-acetylmuramate--L-alanine ligase (EC 6.3.2.8). Genes: murC (BN948_03718, A0A1L1PXC7)
  UDP-N-acetyl-alpha-D-muramate + L-alanine + ATP = UDP-N-acetyl-alpha-D-muramoyl-L-alanine + ADP + phosphate + H(+) [RHEA:23372]
Member: UDP-N-acetylmuramoyl-L-alanyl-D-glutamate--2,6-diaminopimelate ligase (EC 6.3.2.13). Genes: murE (BN948_03724, A0A1L1PQT6)
  UDP-N-acetyl-alpha-D-muramoyl-L-alanyl-D-glutamate + meso-2,6-diaminopimelate + ATP = UDP-N-acetyl-alpha-D-muramoyl-L-alanyl-gamma-D-glutamyl-meso-2,6-diaminopimelate + ADP + phosphate + H(+) [RHEA:23676]
Member: peptidoglycan glycosyltransferase (EC 2.4.99.28). Genes: mrdB (BN948_00483, A0A1L1PDH5), BN948_00377 (A0A1L1PDX2), mtgA (BN948_00479, A0A1L1PE61), ftsW (BN948_03720, A0A1L1PND3), BN948_04711 (A0A1L1PR81)
  [GlcNAc-(1->4)-Mur2Ac(oyl-L-Ala-gamma-D-Glu-L-Lys-D-Ala-D-Ala)](n)-di-trans,octa-cis-undecaprenyl diphosphate + beta-D-GlcNAc-(1->4)-Mur2Ac(oyl-L-Ala-gamma-D-Glu-L-Lys-D-Ala-D-Ala)-di-trans,octa-cis-undecaprenyl diphosphate = [GlcNAc-(1->4)-Mur2Ac(oyl-L-Ala-gamma-D-Glu-L-Lys-D-Ala-D-Ala)](n+1)-di-trans,octa-cis-undecaprenyl diphosphate + di-trans,octa-cis-undecaprenyl diphosphate + H(+) [RHEA:23708]
Member: UDP-N-acetylmuramoyl-tripeptide--D-alanyl-D-alanine ligase (EC 6.3.2.10). Genes: murF (BN948_03723, A0A1L1PTB1)
  D-alanyl-D-alanine + UDP-N-acetyl-alpha-D-muramoyl-L-alanyl-gamma-D-glutamyl-meso-2,6-diaminopimelate + ATP = UDP-N-acetyl-alpha-D-muramoyl-L-alanyl-gamma-D-glutamyl-meso-2,6-diaminopimeloyl-D-alanyl-D-alanine + ADP + phosphate + H(+) [RHEA:28374]
Member: phospho-N-acetylmuramoyl-pentapeptide-transferase (EC 2.7.8.13). Genes: mraY (BN948_03722, A0A1L1PVF5)
  UDP-N-acetyl-alpha-D-muramoyl-L-alanyl-gamma-D-glutamyl-meso-2,6-diaminopimeloyl-D-alanyl-D-alanine + di-trans,octa-cis-undecaprenyl phosphate = di-trans,octa-cis-undecaprenyl diphospho-N-acetyl-alpha-D-muramoyl-L-alanyl-D-glutamyl-meso-2,6-diaminopimeloyl-D-alanyl-D-alanine + UMP [RHEA:28386]
Member: undecaprenyldiphospho-muramoylpentapeptide beta-N-acetylglucosaminyltransferase (EC 2.4.1.227). Genes: murG (BN948_03719, A0A1L1PGU0)
  di-trans,octa-cis-undecaprenyl diphospho-N-acetyl-alpha-D-muramoyl-L-alanyl-D-glutamyl-meso-2,6-diaminopimeloyl-D-alanyl-D-alanine + UDP-N-acetyl-alpha-D-glucosamine = di-trans,octa-cis-undecaprenyl diphospho-[N-acetyl-alpha-D-glucosaminyl-(1->4)]-N-acetyl-alpha-D-muramoyl-L-alanyl-D-glutamyl-meso-2,6-diaminopimeloyl-D-alanyl-D-alanine + UDP + H(+) [RHEA:31227]
Other members. Genes: ftsI (BN948_03725, A0A1L1PH74), mrdA (BN948_02081, A0A1L1PNP7), BN948_03958 (A0A1L1PP56), murJ (BN948_04484, A0A1L1PQL3), BN948_04861 (A0A1L1PU16)

Pathway: peptidoglycan biosynthesis (cell wall biogenesis) in Hydrogenophaga intermedia.
